trans-Golgi Network Vesicle Budding

Organism: Xenopus tropicalis
Source: Reactome R-XTR-199992; GO: post-Golgi vesicle-mediated transport (GO:0006892)

Inferred computationally, by protein orthology, from the curated human pathway; names of forms and residue numbers follow that pathway's proteins.

References, PMID: 11252894

Part of: Membrane Trafficking
Child pathways:
- Golgi Associated Vesicle Biogenesis
- Lysosome Vesicle Biogenesis

Steps (the source gives no order; links and order are inferred where one step's product is used by another), forming a cycle whose starting point here is arbitrary:

Step 1: Vamp7 associated Lysosome to Plasma membrane transport
Reaction: VAMP7 [lysosomal membrane] + SNAP23 [plasma membrane] + STX4 [plasma membrane] → SNAP23 [plasma membrane] + STX4 [plasma membrane] + VAMP7 [plasma membrane]
Catalysed by: Vamp7:SNAP23:Syn4 Plasma membrane vesicle docking and fusion complex [plasma membrane], SNARE binding
Where:
  Vamp7:SNAP23:Syn4 Plasma membrane vesicle docking and fusion complex = complex of VAMP7, SNAP23, STX4
References, PMID: 14993220, 11101518
Follows, from another pathway: trans-Golgi Network Derived Lysosomal Vesicle Uncoating (in Lysosome Vesicle Biogenesis)
Followed by: step 2, step 3

Step 2: Vamp8 associated secretory vesicle to plasma membrane transport
Reaction: VAMP8 [secretory granule membrane] + SNAP23 [plasma membrane] + STX4 [plasma membrane] → SNAP23 [plasma membrane] + STX4 [plasma membrane] + VAMP8 [plasma membrane]
Catalysed by: Vamp8:SNAP23:Syn4 Secretory granule docking and fusion complex [plasma membrane], SNARE binding
Where:
  Vamp8:SNAP23:Syn4 Secretory granule docking and fusion complex = complex of VAMP8, SNAP23, STX4
References, PMID: 16984405, 18973100, 9727496, 24494924, 18692471
Followed by: step 1, step 3

Step 3: Vamp2 associated secretory vesicle to plasma membrane transport
Reaction: VAMP2 [secretory granule membrane] + SNAP23 [plasma membrane] + STX4 [plasma membrane] → SNAP23 [plasma membrane] + VAMP2 [plasma membrane] + STX4 [plasma membrane]
Catalysed by: Vamp2:SNAP23:Syn4 Secretory granule docking and fusion complex [plasma membrane], SNARE binding
Where:
  Vamp2:SNAP23:Syn4 Secretory granule docking and fusion complex = complex of VAMP2, SNAP23, STX4
References, PMID: 11994746
Followed by: step 1, step 2

Participating genes (sub-pathways included) (58): MGC75752, ap1b1, ap1g1, ap1g2, ap1m1, ap1m2, ap1s1, ap1s2, ap1s3, ap3s1, ap4b1, ap4e1, ap4m1, ap4s1, app, arf1, arrb1, bloc1s1, chmp2a, clint1, clta, cltb, cltc, clvs1, clvs2, cpd, ctsz, dnajc6, dnase2, dnm2, fthi, gak, gns, hgs, hip1r, hspa8, igf2r, m6pr, necap1, ocrl, pik3c2a, pum1, sh3d19, sh3gl2, snap23, snapin, snx2, snx5, snx9, sort1, stx4, tpd52, tpd52l1, txndc5, vamp2, vamp7, vamp8, yipf6